Protein modification > phosphorylation > AGC protein kinase superfamily > protein kinase (PDK)
Carica papaya, MapMan bin assignment (PLAZA 5.0)

Identifier: 18.4.6.2
Parent bin: Protein modification > phosphorylation > AGC protein kinase superfamily

Genes assigned to this bin (1):
- Cpa.g.sc128.64
